RNA processing > pre-mRNA splicing > U6-associated LSm accessory ribonucleoprotein complex > component LSm2
Amborella trichopoda, MapMan bin assignment (PLAZA 5.0)

Identifier: 16.2.3.2
Parent bin: RNA processing > pre-mRNA splicing > U6-associated LSm accessory ribonucleoprotein complex

Genes assigned to this bin (1):
- ATR0626G009
